Protoporphyrin-IX biosynthesis in Brachybacterium nesterenkovii

Class: Porphyrin-containing compound metabolism. Proteins placed by automatic annotation (unreviewed entries).

Sub-pathway: 5-aminolevulinate from L-glutamyl-tRNA(Glu)
Step 1 of 2: glutamyl-tRNA reductase (EC 1.2.1.70). Genes: hemA (FM110_01940, A0A1X6WTV6)
  (S)-4-amino-5-oxopentanoate + tRNA(Glu) + NADP(+) = L-glutamyl-tRNA(Glu) + NADPH + H(+) [RHEA:12344]
Step 2 of 2: glutamate-1-semialdehyde 2,1-aminomutase (EC 5.4.3.8). Genes: hemL (FM110_01980, A0A1X6WTY3)
  (S)-4-amino-5-oxopentanoate = 5-aminolevulinate [RHEA:14265]

Sub-pathway: coproporphyrinogen-III from 5-aminolevulinate
Step 1 of 4: porphobilinogen synthase (EC 4.2.1.24). Genes: FM110_01975 (A0A1X6WTW6)
  2 5-aminolevulinate = porphobilinogen + 2 H2O + H(+) [RHEA:24064]
Step 3 of 4: uroporphyrinogen-III synthase (EC 4.2.1.75). Genes: FM110_01970 (A0A1X6WVV8)
  hydroxymethylbilane = uroporphyrinogen III + H2O [RHEA:18965]
Step 4 of 4: uroporphyrinogen decarboxylase (EC 4.1.1.37). Genes: hemE (FM110_01945, A0A1X6WTX1)
  uroporphyrinogen III + 4 H(+) = coproporphyrinogen III + 4 CO2 [RHEA:19865]
